Pyruvate fermentation to lactate in Crotalus horridus

Class: Fermentation. Proteins placed by automatic annotation (unreviewed entries).

Sub-pathway: (S)-lactate from pyruvate
Step 1 of 1: L-lactate dehydrogenase (EC 1.1.1.27). Genes: T1DB11, T1DMN3
  (S)-lactate + NAD(+) = pyruvate + NADH + H(+) [RHEA:23444]
